Taurine and hypotaurine metabolism - Flagellimonas marinaquae
KEGG pathway maqi00430
Organism: Flagellimonas marinaquae (Prokaryotes > Bacteria > Bacteroidota > Flagellimonas)
Derived from the reference map by orthology, which does not show that the pathway is active here.
Class: Metabolism > Metabolism of other amino acids

Reactions
- Acetyl phosphate <=> Acetate. ATP + Acetate <=> ADP + Acetyl phosphate (R00315, EC 2.7.2.1). Catalysed by acetate kinase: LDL77_01695.
- Taurine => 5-L-Glutamyl-taurine. (5-L-Glutamyl)-peptide + Taurine <=> Peptide + 5-L-Glutamyl-taurine (R01687, EC 2.3.2.2). Catalysed by gamma-glutamyltranspeptidase / glutathione hydrolase: ggt (LDL77_01430), ggt (LDL77_18670).
- L-Alanine <=> Pyruvate. L-Alanine + NAD+ + H2O <=> Pyruvate + Ammonia + NADH + H+ (R00396, EC 1.4.1.1). Catalysed by alanine dehydrogenase: ald (LDL77_07035), LDL77_17995.
